Terpenoid backbone biosynthesis - Pectobacterium aroidearum
KEGG pathway pari00900
Organism: Pectobacterium aroidearum (Prokaryotes > Bacteria > Enterobacteria > Pectobacterium)
Genes are placed on KEGG's reference pathway by orthology. The organism may not use every step.
Class: Metabolism > Metabolism of terpenoids and polyketides

C5 isoprenoid biosynthesis, non-mevalonate pathway (module M00096, complete in this genome)
1. D-Glyceraldehyde 3-phosphate + Pyruvate <=> 1-Deoxy-D-xylulose 5-phosphate. Pyruvate + D-Glyceraldehyde 3-phosphate <=> 1-Deoxy-D-xylulose 5-phosphate + CO2 (R05636, EC 2.2.1.7). Catalysed by 1-deoxy-D-xylulose-5-phosphate synthase: dxs (I2D83_16820).
2. 1-Deoxy-D-xylulose 5-phosphate => 2-C-Methyl-D-erythritol 4-phosphate. 2-C-Methyl-D-erythritol 4-phosphate + NADP+ <=> 1-Deoxy-D-xylulose 5-phosphate + NADPH + H+ (R05688, EC 1.1.1.267). Catalysed by 1-deoxy-D-xylulose-5-phosphate reductoisomerase: ispC (I2D83_17235).
3. 2-C-Methyl-D-erythritol 4-phosphate => 4-(Cytidine 5'-diphospho)-2-C-methyl-D-erythritol. 2-C-Methyl-D-erythritol 4-phosphate + CTP <=> 4-(Cytidine 5'-diphospho)-2-C-methyl-D-erythritol + Diphosphate (R05633, EC 2.7.7.60). Catalysed by 2-C-methyl-D-erythritol 4-phosphate cytidylyltransferase: ispD (I2D83_05050).
4. 4-(Cytidine 5'-diphospho)-2-C-methyl-D-erythritol => 2-Phospho-4-(cytidine 5'-diphospho)-2-C-methyl-D-erythritol. 4-(Cytidine 5'-diphospho)-2-C-methyl-D-erythritol + ATP <=> 2-Phospho-4-(cytidine 5'-diphospho)-2-C-methyl-D-erythritol + ADP (R05634, EC 2.7.1.148). Catalysed by 4-diphosphocytidyl-2-C-methyl-D-erythritol kinase: ispE (I2D83_11380).
5. 2-Phospho-4-(cytidine 5'-diphospho)-2-C-methyl-D-erythritol => 2-C-Methyl-D-erythritol 2,4-cyclodiphosphate. 2-Phospho-4-(cytidine 5'-diphospho)-2-C-methyl-D-erythritol <=> 2-C-Methyl-D-erythritol 2,4-cyclodiphosphate + CMP (R05637, EC 4.6.1.12). Catalysed by 2-C-methyl-D-erythritol 2,4-cyclodiphosphate synthase: ispF (I2D83_05055).
6. 2-C-Methyl-D-erythritol 2,4-cyclodiphosphate => 1-Hydroxy-2-methyl-2-butenyl 4-diphosphate. 2-C-Methyl-D-erythritol 2,4-cyclodiphosphate + 2 Reduced ferredoxin <=> 1-Hydroxy-2-methyl-2-butenyl 4-diphosphate + H2O + 2 Oxidized ferredoxin (R08689, EC 1.17.7.1). Catalysed by (E)-4-hydroxy-3-methylbut-2-enyl-diphosphate synthase: ispG (I2D83_06595). Alternatively: 1-Hydroxy-2-methyl-2-butenyl 4-diphosphate + H2O + Oxidized flavodoxin <=> 2-C-Methyl-D-erythritol 2,4-cyclodiphosphate + Reduced flavodoxin (R10859, EC 1.17.7.3). Catalysed by (E)-4-hydroxy-3-methylbut-2-enyl-diphosphate synthase: ispG.
7. 1-Hydroxy-2-methyl-2-butenyl 4-diphosphate => Isopentenyl diphosphate. 1-Hydroxy-2-methyl-2-butenyl 4-diphosphate + 2 Reduced ferredoxin + 2 H+ <=> Isopentenyl diphosphate + 2 Oxidized ferredoxin + H2O (R05884, EC 1.17.7.4). Catalysed by 4-hydroxy-3-methylbut-2-en-1-yl diphosphate reductase: ispH (I2D83_03555).
8. Isopentenyl diphosphate <=> Dimethylallyl diphosphate (R01123, EC 5.3.3.2). Catalysed by isopentenyl-diphosphate Delta-isomerase: idi (I2D83_08730).

C10-C20 isoprenoid biosynthesis, bacteria (module M00364, complete in this genome)
1. Dimethylallyl diphosphate + Isopentenyl diphosphate => Geranyl diphosphate. Dimethylallyl diphosphate + Isopentenyl diphosphate <=> Diphosphate + Geranyl diphosphate (R01658, EC 2.5.1.1). Catalysed by farnesyl diphosphate synthase: ispA (I2D83_16815).
2. Geranyl diphosphate + Isopentenyl diphosphate => trans,trans-Farnesyl diphosphate. Geranyl diphosphate + Isopentenyl diphosphate <=> Diphosphate + trans,trans-Farnesyl diphosphate (R02003, EC 2.5.1.10). Catalysed by farnesyl diphosphate synthase: ispA.
3. trans,trans-Farnesyl diphosphate + Isopentenyl diphosphate => Geranylgeranyl diphosphate. Reaction R02061. No gene is listed for this step.

Further reactions
* Acetyl-CoA <=> Acetoacetyl-CoA. 2 Acetyl-CoA <=> CoA + Acetoacetyl-CoA (R00238, EC 2.3.1.9). Catalysed by acetyl-CoA C-acetyltransferase: I2D83_16250.
* trans-Anhydromevalonate 5-phosphate => Isopentenyl phosphate. trans-Anhydromevalonate 5-phosphate <=> Isopentenyl phosphate + CO2 (R12895, EC 4.1.1.126). Catalysed by flavin prenyltransferase: I2D83_07455.
* 1-Hydroxy-2-methyl-2-butenyl 4-diphosphate => Dimethylallyl diphosphate. Dimethylallyl diphosphate + 2 Oxidized ferredoxin + H2O <=> 1-Hydroxy-2-methyl-2-butenyl 4-diphosphate + 2 Reduced ferredoxin + 2 H+ (R08210, EC 1.17.7.4). Catalysed by 4-hydroxy-3-methylbut-2-en-1-yl diphosphate reductase: ispH.
* trans,trans-Farnesyl diphosphate => di-trans,poly-cis-Undecaprenyl diphosphate. trans,trans-Farnesyl diphosphate + 8 Isopentenyl diphosphate <=> di-trans,poly-cis-Undecaprenyl diphosphate + 8 Diphosphate (R06447, EC 2.5.1.31). Catalysed by undecaprenyl diphosphate synthase: ispU (I2D83_17230).
* trans,trans-Farnesyl diphosphate => all-trans-Octaprenyl diphosphate. trans,trans-Farnesyl diphosphate + 5 Isopentenyl diphosphate <=> all-trans-Octaprenyl diphosphate + 5 Diphosphate (R09248, EC 2.5.1.90). Catalysed by octaprenyl-diphosphate synthase: ispB (I2D83_18880).

Modules complete in this genome
* C10-C20 isoprenoid biosynthesis, bacteria (M00364)
* C5 isoprenoid biosynthesis, non-mevalonate pathway (M00096)
